# Protein homeostasis > ubiquitin-proteasome system > membrane-associated protein degradation > ER-associated protein degradation (ERAD) > substrate extraction > membrane protein retrotranslocase (DFM1)

Organism: Pisum sativum
Source: MapMan bin assignment (PLAZA 5.0)

Genes assigned to this bin (3):
- Psat1g181840
- Psat5g228400
- Psat7g018200

Identifier: 19.2.4.2.2.2
Parent bin: Protein homeostasis > ubiquitin-proteasome system > membrane-associated protein degradation > ER-associated protein degradation (ERAD) > substrate extraction
